Organism: Dioscorea dumetorum
Source: MapMan bin assignment (PLAZA 5.0)

Genes assigned to this bin (1):
- DDU314G0292

MapMan bin: Protein homeostasis > proteolysis > metallopeptidase activities > M16 families > peptidase (PQQL-like)
Identifier: 19.4.5.4.1
Parent bin: Protein homeostasis > proteolysis > metallopeptidase activities > M16 families
